Organism: Picathartes gymnocephalus. Proteins placed by automatic annotation (unreviewed entries).

Sub-pathway: (R)-lactate from methylglyoxal
Step 1 of 2: lactoylglutathione lyase (EC 4.4.1.5). Genes: Glo1 (PICGYM_R04186, A0A851B585)
  (R)-S-lactoylglutathione = methylglyoxal + glutathione [RHEA:19069]

Pathway: methylglyoxal degradation (secondary metabolite metabolism) in Picathartes gymnocephalus.
